# Mismatch repair - Pseudorhodoplanes sinuspersici
KEGG pathway psin03430
Organism: Pseudorhodoplanes sinuspersici (Prokaryotes > Bacteria > Alphaproteobacteria > Pseudorhodoplanes)
Genes are placed on KEGG's reference pathway by orthology. The organism may not use every step.
Class: Genetic Information Processing > Replication and repair

[Genes]
CAK95_06235: DNA mismatch repair protein MutS [K03555]
CAK95_13325: DNA mismatch repair protein MutL [K03572]
CAK95_02670: hypothetical protein [K03657; EC 5.6.2.4]
CAK95_14515: AAA family ATPase [K03657; EC 5.6.2.4]
CAK95_13365: exodeoxyribonuclease VII large subunit [K03601; EC 3.1.11.6]
CAK95_15910: exodeoxyribonuclease VII small subunit [K03602; EC 3.1.11.6]
CAK95_24725: single-stranded-DNA-specific exonuclease RecJ [K07462; EC 3.1.-.-]
CAK95_22205: single-stranded DNA-binding protein [K03111]
CAK95_22915: DNA polymerase III subunit alpha [K02337; EC 2.7.7.7]
CAK95_09430: DNA polymerase III subunit beta [K02338; EC 2.7.7.7]
CAK95_24490: DNA polymerase III subunit beta [K02338; EC 2.7.7.7]
CAK95_06575: DNA polymerase III subunit gamma/tau [K02343; EC 2.7.7.7]
CAK95_08140: DNA polymerase III subunit delta [K02340; EC 2.7.7.7]
CAK95_23285: DNA polymerase III subunit delta' [K02341; EC 2.7.7.7]
CAK95_08035: DNA polymerase III subunit epsilon [K02342; EC 2.7.7.7]
CAK95_25785: DNA polymerase III subunit chi [K02339; EC 2.7.7.7]
CAK95_01735: DNA ligase (NAD(+)) LigA [K01972; EC 6.5.1.2]
